Cysteine Metabolism in Acidisphaera rubrifaciens HS AP3
Subsystem of EMBL GEMs Acidisphaera rubrifaciens HS AP3, a genome-scale metabolic model of Acidisphaera rubrifaciens HS AP3. It holds 11 reactions and 21 genes.
The model file names no subsystems; reactions are grouped by the subsystem or pathway that their identifiers have in BiGG, VMH, KEGG or MetaCyc, so a group may be only a fragment of its pathway.

reaction | equation | compartment | EC | gene rule | PMID
Alanyl aminopeptidase (cys-gly) | Cys-Gly + H2O → L-Cysteine + Glycine | cytosol | 3.4.13.18 | WP_048860965.1 or WP_048862319.1 or WP_084623197.1 or WP_084623922.1 | -
Cysteine Desulfhydrase | L-Cysteine + H2O → Hydrogen sulfide + Ammonium + Pyruvate | cytosol | 4.4.1.8 | WP_048860509.1 | -
Cysteine synthase | O-Acetyl-L-serine + Hydrogen sulfide → Acetate + L-Cysteine + H+ | cytosol | 2.5.1.65 | WP_048861432.1 or WP_048861586.1 or WP_084623915.1 | -
Cysteine desulfurase | L-Cysteine → L-Alanine + Sulfur | cytosol | - | WP_048862319.1 | -
Sulfate adenyltransferase | ATP + GTP + H2O + Sulfate → Adenosine 5'-phosphosulfate + GDP + Phosphate + Diphosphate | cytosol | 2.7.7.4 | WP_048860020.1 or (WP_048859945.1 and WP_048860070.1) or (WP_048859945.1 and WP_048860742.1) | -
Adenylyl-sulfate kinase | Adenosine 5'-phosphosulfate + ATP → ADP + H+ + 3'-Phosphoadenylyl sulfate | cytosol | 2.7.1.25 | WP_052945234.1 | -
Phosphoadenylyl-sulfate reductase (thioredoxin) | 3'-Phosphoadenylyl sulfate + Reduced thioredoxin → 2 H+ + Adenosine 3',5'-bisphosphate + Sulfite + Oxidized thioredoxin | cytosol | 1.8.4.8 | WP_048863041.1 | -
3',5'-bisphosphate nucleotidase | H2O + Adenosine 3',5'-bisphosphate → AMP + Phosphate | cytosol | 3.1.3.7 | WP_048860235.1 or WP_084623279.1 | -
Phosphoadenylyl-sulfate reductase (glutaredoxin) | Glutaredoxin (reduced) + 3'-Phosphoadenylyl sulfate → Glutaredoxin (oxidized) + 2 H+ + Adenosine 3',5'-bisphosphate + Sulfite | cytosol | 1.8.4.8 | WP_048862177.1 or WP_048863267.1 | -
Serine O-acetyltransferase | Acetyl-CoA + L-Serine ⇌ O-Acetyl-L-serine + CoA | cytosol | 2.3.1.30 | WP_048860615.1 or WP_084623744.1 | -
O-acetyl-L-serine sulfhydrylase | O-Acetyl-L-serine + Thiosulfate → Acetate + S-Sulfo-L-cysteine | cytosol | 2.5.1.47 | WP_084623889.1 | -

Genes: WP_052945234.1, WP_048860965.1, WP_048862319.1, WP_084623197.1, WP_084623922.1, WP_048860235.1, WP_084623279.1, WP_048860509.1, WP_048861432.1, WP_048861586.1, WP_084623915.1, WP_048863041.1, WP_048862177.1, WP_048863267.1, WP_048860020.1, WP_048859945.1, WP_048860070.1, WP_048860742.1, WP_048860615.1, WP_084623744.1, WP_084623889.1